Spermidine biosynthesis in Candidatus Sulfobium mesophilum

Class: Amine and polyamine biosynthesis. Proteins placed by automatic annotation (unreviewed entries).

Sub-pathway: spermidine from putrescine
Step 1 of 1: spermidine synthase (EC 2.5.1.16). Genes: speE (NBG4_430003, A0A2U3QIA1)
  S-adenosyl 3-(methylsulfanyl)propylamine + putrescine = S-methyl-5'-thioadenosine + spermidine + H(+) [RHEA:12721]
